# Nucb2
Organism: Mus musculus (translated from human by orthology)
Identifier: P81117
Protein name: Nucleobindin-2

Regulation collected from pathway and interaction resources:
1. Foxa1 (Hepatocyte nuclear factor 3-alpha) regulates transcription of Nucb2 [JASPAR, PAZAR, DoRothEA confidence C; PMID 21572391]
2. Foxp3 (Forkhead box protein P3) regulates transcription of Nucb2 [HTRIdb; PMID 20554955]
3. Runx1 induces transcription of Nucb2 [ExTRI, NTNU.Curated, PAZAR, DoRothEA confidence D; PMID 20030931]
4. Binding partners, no direction known: Gadd45a [InnateDB, Lit-BM-17; PMID 21988832]; Ndn [HPRD, Lit-BM-17; PMID 10915798]